One subsystem of Gut microbiome atlas model msp_1488, a genome-scale metabolic model of unclassified Bacteroidales (metagenomic species pangenome msp_1488): 8 reactions.
The model file names no subsystems; reactions are grouped by the subsystem or pathway that their identifiers have in BiGG, VMH, KEGG or MetaCyc, so a group may be only a fragment of its pathway.

reaction | equation | compartment | EC | gene rule | PMID
5alpha-pregnane-3,20-dione:NADP+ 5-oxidoreductase | NADPH + H+ + Progesterone → NADP + 5alpha-Pregnane-3,20-dione | cytosol | 1.3.1.30 | - | -
Estradiol-17beta:NAD+ 17-oxidoreductase | NADH + H+ + Estrone → NAD + Estradiol | cytosol | 1.1.1.51, 1.1.1.62 | - | -
Estradiol-17beta:NADP+ 17-oxidoreductase | NADPH + H+ + Estrone → NADP + Estradiol | cytosol | 1.1.1.51, 1.1.1.62 | - | -
5alpha-Dihydrodeoxycorticosterone:NADP+ 5-oxidoreductase | NADPH + H+ + DOC ⇌ NADP + Allopregnane-21-ol-3,20-dione | cytosol | 1.3.1.30 | - | -
Estriol:NAD+ 17-oxidoreductase | NADH + H+ + 16alpha-Hydroxyestrone → NAD + Estriol | cytosol | 1.1.1.62 | - | -
Estriol:NADP+ 17-oxidoreductase | NADP + Estriol ⇌ NADPH + H+ + 16alpha-Hydroxyestrone | cytosol | 1.1.1.62 | - | -
11beta,17beta-dihydroxy-4-androsten-3-one:NAD+ 17-oxidoreductase | NADH + H+ + 4-Androsten-11beta-ol-3,17-dione → NAD + 11beta-Hydroxytestosterone | cytosol | 1.1.1.62 | - | -
11beta,17beta-dihydroxy-4-androsten-3-one:NADP+ 17-oxidoreductase | NADP + 11beta-Hydroxytestosterone ⇌ NADPH + H+ + 4-Androsten-11beta-ol-3,17-dione | cytosol | 1.1.1.62 | - | -

Subsystem: Steroid hormone biosynthesis